Pathway: Biosynthesis of unsaturated fatty acids - Blastochloris viridis
KEGG pathway bvr01040
Organism: Blastochloris viridis (Prokaryotes > Bacteria > Alphaproteobacteria > Blastochloris)
Derived from the reference map by orthology, which does not show that the pathway is active here.
Class: Metabolism > Lipid metabolism

Reactions:
  Palmitoyl-CoA => Hexadecanoic acid. Palmitoyl-CoA + H2O <=> CoA + Hexadecanoic acid (R01274, EC 3.1.2.2, 3.1.2.20, 3.1.2.-). Catalysed by acyl-CoA thioesterase I: BVIR_19; acyl-CoA thioesterase II: BVIR_111.
